DTTP biosynthesis in Nitrincola nitratireducens

Class: Pyrimidine metabolism. Proteins placed by automatic annotation (unreviewed entries).

Member: thymidylate synthase (EC 2.1.1.45). Genes: thyA (D791_02618, W9UTJ3)
  dUMP + (6R)-5,10-methylene-5,6,7,8-tetrahydrofolate = 7,8-dihydrofolate + dTMP [RHEA:12104]
